# Protein modification > phosphorylation > protein serine/threonine phosphatase superfamily > PPP Fe-Zn-dependent phosphatase families > Shewanella-like phosphatase (SLP)

Organism: Beta vulgaris subsp. vulgaris
Source: MapMan bin assignment (MapMan store resource 534)

Genes assigned to this bin (2):
- bv3_051530_ujrj
- bv7_175080_oshw

Identifier: 18.4.25.1.8
Parent bin: Protein modification > phosphorylation > protein serine/threonine phosphatase superfamily > PPP Fe-Zn-dependent phosphatase families
